Malonyl-CoA biosynthesis in Catenaria anguillulae PL171

Class: Lipid metabolism. Proteins placed by automatic annotation (unreviewed entries).

Sub-pathway: malonyl-CoA from acetyl-CoA
Step 1 of 1: biotin carboxylase (EC 6.3.4.14); acetyl-CoA carboxylase (EC 6.4.1.2). Genes: BCR44DRAFT_1431814 (A0A1Y2HUJ1)
  N(6)-biotinyl-L-lysyl-[protein] + hydrogencarbonate + ATP = N(6)-carboxybiotinyl-L-lysyl-[protein] + ADP + phosphate + H(+) [RHEA:13501]
  hydrogencarbonate + acetyl-CoA + ATP = malonyl-CoA + ADP + phosphate + H(+) [RHEA:11308]
